A KEGG organism pathway
Organism: Streptococcus toyakuensis (Prokaryotes > Bacteria > Bacilli > Streptococcus)
The steps and any description are KEGG's general ones. This genome's genes are matched to them by orthology.

## Reaction sequence 1
(1) Pyruvate + Thiamin diphosphate => 2-(alpha-Hydroxyethyl)thiamine diphosphate. Pyruvate + Thiamin diphosphate <=> 2-(alpha-Hydroxyethyl)thiamine diphosphate + CO2 (R00014, EC 1.2.4.1). Catalysed by pyruvate dehydrogenase E1 component subunit alpha: acoA (STYK_09680); pyruvate dehydrogenase E1 component subunit beta: acoB (STYK_09690).
(2) 2-(alpha-Hydroxyethyl)thiamine diphosphate + Enzyme N6-(lipoyl)lysine <=> [Dihydrolipoyllysine-residue acetyltransferase] S-acetyldihydrolipoyllysine + Thiamin diphosphate (R03270, EC 1.2.4.1). Catalysed by pyruvate dehydrogenase E1 component subunit alpha: acoA; pyruvate dehydrogenase E1 component subunit beta: acoB.
(3) [Dihydrolipoyllysine-residue acetyltransferase] S-acetyldihydrolipoyllysine <=> Acetyl-CoA + Enzyme N6-(dihydrolipoyl)lysine. Acetyl-CoA + Enzyme N6-(dihydrolipoyl)lysine <=> CoA + [Dihydrolipoyllysine-residue acetyltransferase] S-acetyldihydrolipoyllysine (R02569, EC 2.3.1.12). Catalysed by pyruvate dehydrogenase E2 component (dihydrolipoyllysine-residue acetyltransferase): acoC (STYK_09700).
* Alternative to steps 1-3: Pyruvate => Acetyl-CoA. Pyruvate + CoA + NAD+ <=> Acetyl-CoA + CO2 + NADH + H+ (R00209, EC 1.2.1.104). Catalysed by pyruvate dehydrogenase E1 component subunit alpha: acoA; pyruvate dehydrogenase E1 component subunit beta: acoB; dihydrolipoyl dehydrogenase: acoL (STYK_09710); pyruvate dehydrogenase E2 component (dihydrolipoyllysine-residue acetyltransferase): acoC.
(4) Enzyme N6-(dihydrolipoyl)lysine <=> Enzyme N6-(lipoyl)lysine. Enzyme N6-(dihydrolipoyl)lysine + NAD+ <=> Enzyme N6-(lipoyl)lysine + NADH + H+ (R07618, EC 1.8.1.4). Catalysed by dihydrolipoyl dehydrogenase: acoL.

Name of this pathway: Citrate cycle (TCA cycle) - Streptococcus toyakuensis
KEGG pathway stoy00020
Class: Metabolism > Carbohydrate metabolism

The citrate cycle (TCA cycle, Krebs cycle) is an important aerobic pathway for the final steps of the oxidation of carbohydrates and fatty acids. The cycle starts with acetyl-CoA, the activated form of acetate, derived from glycolysis and pyruvate oxidation for carbohydrates and from beta oxidation of fatty acids. The two-carbon acetyl group in acetyl-CoA is transferred to the four-carbon compound of oxaloacetate to form the six-carbon compound of citrate. In a series of reactions two carbons in citrate are oxidized to CO2 and the reaction pathway supplies NADH for use in the oxidative phosphorylation and other metabolic processes. The pathway also supplies important precursor metabolites including 2-oxoglutarate. At the end of the cycle the remaining four-carbon part is transformed back to oxaloacetate. According to the genome sequence data, many organisms seem to lack genes for the full cycle, but contain genes for specific segments.

## Modules complete in this genome
* Pyruvate oxidation, pyruvate => acetyl-CoA (M00307)
